Organism: Hafnia paralvei. Proteins placed by automatic annotation (unreviewed entries).

Member: thymidylate synthase (EC 2.1.1.45). Genes: thyA (CJD50_10130, A0A2A2MD42)
  dUMP + (6R)-5,10-methylene-5,6,7,8-tetrahydrofolate = 7,8-dihydrofolate + dTMP [RHEA:12104]

Pathway: dTTP biosynthesis (pyrimidine metabolism) in Hafnia paralvei.
